TCA cycle in Candidatus Trichorickettsia mobilis

Genome GCF_963422225.1 (Alphaproteobacteria); 10 of 16 orthologous groups present.

- GltA, Citrate synthase (COG0372; EC 2.3.3.16): R2I74_RS00210 (WP_316353040.1, 434 aa)
- AcnA, Aconitase A (COG1048; EC 4.2.1.3): R2I74_RS06410 (WP_316354672.1, 886 aa)
- LeuB, Isocitrate dehydrogenase (COG0473; EC 1.1.1.42): R2I74_RS01825 (WP_316353426.1, 484 aa)
- SucA, 2-oxoglutarate dehydrogenase complex, dehydrogenase (E1) component (COG0567; EC 1.2.4.2): R2I74_RS05830 (WP_316354506.1, 937 aa)
- SucD, Succinyl-CoA synthetase, alpha subunit (COG0074; EC 6.2.1.5): R2I74_RS06100 (WP_316354575.1, 290 aa)
- SucC, Succinyl-CoA synthetase, beta subunit (COG0045; EC 6.2.1.5): R2I74_RS06095 (WP_316354574.1, 387 aa)
- SdhA, Succinate dehydrogenase, flavoprotein subunit (COG1053; EC 1.3.5.1): R2I74_RS01555 (WP_316353347.1, 596 aa)
- SdhB/FrdB, Succinate dehydrogenase, Fe-S protein subunit (COG0479; EC 1.3.5.1): R2I74_RS02160 (WP_316353516.1, 261 aa)
- FumC, Fumarase hydratase, class II (COG0114; EC 4.2.1.2): R2I74_RS07155 (WP_316354926.1, 460 aa)
- Mdh, Malate dehydrogenase (COG0039; EC 1.1.1.37): R2I74_RS06025 (WP_316354555.1, 326 aa), R2I74_RS06655 (WP_316354716.1, 315 aa)
Not found in this genome: AcnB (COG1049), Icd (COG0538), IcdM (COG2838), TtdA (COG1951), FumA (COG1838), AllD (COG2055)
